Organism: Corynebacterium pseudopelargi. Proteins placed by automatic annotation (unreviewed entries).

Sub-pathway: FMN from riboflavin (ATP route)
Step 1 of 1: riboflavin kinase (EC 2.7.1.26); FAD synthase (EC 2.7.7.2). Genes: ribF (CPPEL_04725, A0A3G6ITT9)
  riboflavin + ATP = FMN + ADP + H(+) [RHEA:14357]
  FMN + ATP + H(+) = FAD + diphosphate [RHEA:17237]

Pathway: FMN biosynthesis (cofactor biosynthesis) in Corynebacterium pseudopelargi.
